Acinetobacter lactucae OTEC-02

Carbohydrate-active enzymes of this genome, by CAZy family (locus or protein name [GenBank protein]).
Taxonomy ID: 1785128
Lineage: cellular organisms; Bacteria; Pseudomonadati; Pseudomonadota; Gammaproteobacteria; Moraxellales; Moraxellaceae; Acinetobacter; Acinetobacter calcoaceticus/baumannii complex
Glycoside Hydrolases (GH) in 15 proteins; GlycosylTransferases (GT) in 22 proteins; Carbohydrate Esterases (CE) in 3 proteins; Carbohydrate-Binding Modules (CBM) in 5 proteins

GH3
  OTEC02_16285 [ARD30182.1]
GH19
  OTEC02_12455 [ARD30811.1]
GH23
  OTEC02_02385 [ARD27738.1]
  OTEC02_17815 [ARD30455.1]
  OTEC02_04235 [ARD30698.1]
  OTEC02_04255 [ARD28046.1]
GH23+CBM50+CBM50+CBM50+CBM50+CBM50+CBM50+CBM50+CBM50
  OTEC02_13605 [ARD29727.1]
GH24
  OTEC02_07030 [ARD28535.1]
GH25
  OTEC02_17770 [ARD30446.1]
GH103
  OTEC02_18780 [ARD30902.1]
  OTEC02_05680 [ARD28301.1]
GH108
  OTEC02_12850 [ARD29592.1]
GHnc
  OTEC02_04735 [ARD28133.1]
  OTEC02_05675 [ARD28300.1]
GT2
  OTEC02_06550 [ARD28452.1]
  OTEC02_04945 [ARD28169.1]
  OTEC02_16185 [ARD30163.1]
  OTEC02_02905 [ARD27823.1]
  OTEC02_12740 [ARD29571.1]
  OTEC02_02925 [ARD27827.1]
  OTEC02_14185 [ARD29827.1]
GT4
  OTEC02_18485 [ARD30566.1]
  OTEC02_16275 [ARD30180.1]
  OTEC02_02910 [ARD27824.1]
  OTEC02_16600 [ARD30241.1]
  OTEC02_15270 [ARD30011.1]
GT19
  OTEC02_09925 [ARD29062.1]
GT20
  OTEC02_14920 (fragment) [ARD30842.1]
GT25
  OTEC02_02920 [ARD27826.1]
GT28
  OTEC02_00740 [ARD27446.1]
GT30
  OTEC02_00860 [ARD27469.1]
GT51
  OTEC02_13930 [ARD29782.1]
  OTEC02_01505 [ARD30651.1]
  OTEC02_05855 [ARD28333.1]
GT119
  OTEC02_05685 [ARD28302.1]
  OTEC02_17535 [ARD30401.1]
CE4
  OTEC02_00665 [ARD27434.1]
CE4+GH153
  OTEC02_14190 [ARD29828.1]
CE11
  OTEC02_00770 [ARD27452.1]
CBM50
  OTEC02_17885 [ARD30463.1]
  OTEC02_14835 [ARD29937.1]
  OTEC02_05220 [ARD28222.1]
  OTEC02_00605 [ARD27423.1]